Organism: Chenopodium quinoa
Source: MapMan bin assignment (PLAZA 5.0)

Genes assigned to this bin (2):
- LOC110714714 (CRM-domain containing factor CFM3A, chloroplastic/mitochondrial)
- AUR62029546

MapMan bin: RNA processing > organelle machinery > pre-mRNA splicing > plastidial RNA splicing > splicing factor (CFM3)
Identifier: 16.11.4.1.3
Parent bin: RNA processing > organelle machinery > pre-mRNA splicing > plastidial RNA splicing
